Organism: Cardamine hirsuta
Source: MapMan bin assignment (PLAZA 5.0)

Genes assigned to this bin (1):
- CARHR045610

MapMan bin: Protein translocation > mitochondrion > inner mitochondrion membrane TIM translocation system > phosphatase component Tim50
Identifier: 23.2.3.7
Parent bin: Protein translocation > mitochondrion > inner mitochondrion membrane TIM translocation system
